Galactose metabolism - Geobacillus sp. Y412MC52
KEGG pathway gya00052
Organism: Geobacillus sp. Y412MC52 (Prokaryotes > Bacteria > Bacilli > Geobacillus)
Derived from the reference map by orthology, which does not show that the pathway is active here.
Class: Metabolism > Carbohydrate metabolism

Galactose degradation, Leloir pathway, galactose => alpha-D-glucose-1P (module M00632, complete in this genome)
1) D-Galactose <=> alpha-D-Galactose (R10619, EC 5.1.3.3). Catalysed by aldose 1-epimerase: GYMC52_1843, GYMC52_1853.
2) alpha-D-Galactose => alpha-D-Galactose 1-phosphate. ATP + alpha-D-Galactose <=> ADP + alpha-D-Galactose 1-phosphate (R01092, EC 2.7.1.6). Catalysed by galactokinase: GYMC52_2124.
3) alpha-D-Galactose 1-phosphate + UDP-glucose <=> UDP-alpha-D-galactose + D-Glucose 1-phosphate. UDP-glucose + alpha-D-Galactose 1-phosphate <=> D-Glucose 1-phosphate + UDP-alpha-D-galactose (R00955, EC 2.7.7.12). Catalysed by UDPglucose--hexose-1-phosphate uridylyltransferase: GYMC52_2122.
4) UDP-alpha-D-galactose <=> UDP-glucose. UDP-glucose <=> UDP-alpha-D-galactose (R00291, EC 5.1.3.2). Catalysed by UDP-glucose 4-epimerase: GYMC52_2123.

Further reactions
* UDP-alpha-D-galactose <=> UDP-alpha-D-galactofuranose (R00505, EC 5.4.99.9). Catalysed by UDP-galactopyranose mutase: GYMC52_3243.
* D-Tagatose 6-phosphate <=> D-Tagatose 1,6-bisphosphate. D-Tagatose 6-phosphate + ATP <=> D-Tagatose 1,6-bisphosphate + ADP (R03236, EC 2.7.1.11). Catalysed by 6-phosphofructokinase 1: GYMC52_2775.
* D-Tagatose 6-phosphate <=> D-Tagatose 1,6-bisphosphate. CTP + D-Tagatose 6-phosphate <=> CDP + D-Tagatose 1,6-bisphosphate (R03237, EC 2.7.1.11). Catalysed by 6-phosphofructokinase 1: GYMC52_2775.
* D-Tagatose 6-phosphate <=> D-Tagatose 1,6-bisphosphate. UTP + D-Tagatose 6-phosphate <=> UDP + D-Tagatose 1,6-bisphosphate (R03238, EC 2.7.1.11). Catalysed by 6-phosphofructokinase 1: GYMC52_2775.
* D-Tagatose 6-phosphate <=> D-Tagatose 1,6-bisphosphate. ITP + D-Tagatose 6-phosphate <=> IDP + D-Tagatose 1,6-bisphosphate (R03239, EC 2.7.1.11). Catalysed by 6-phosphofructokinase 1: GYMC52_2775.
* D-Galactose <=> D-Tagatose (R13545, EC 5.3.1.4). Catalysed by L-arabinose isomerase: GYMC52_1864.
* Lactose => alpha-D-Glucose + D-Galactose. Lactose + H2O <=> alpha-D-Glucose + D-Galactose (R01678, EC 3.2.1.23). Catalysed by beta-galactosidase: GYMC52_2126.
* alpha-D-Glucose <=> alpha-D-Glucose 6-phosphate. ATP + alpha-D-Glucose <=> ADP + alpha-D-Glucose 6-phosphate (R01786, EC 2.7.1.2). Catalysed by glucokinase: GYMC52_2475.
* Galactan => D-Galactose. Galactan + H2O <=> D-Galactose + Galactan (R01105, EC 3.2.1.23). Catalysed by beta-galactosidase: GYMC52_2126; beta-galactosidase: GYMC52_2130.
* alpha-D-Galactosyl-(1->3)-1D-myo-inositol <=> D-Galactose + myo-Inositol. alpha-D-Galactosyl-(1->3)-1D-myo-inositol + H2O <=> myo-Inositol + D-Galactose (R01194, EC 3.2.1.22). Catalysed by alpha-galactosidase: GYMC52_2132.
* Raffinose => Sucrose. Raffinose + H2O <=> D-Galactose + Sucrose (R01103, EC 3.2.1.22). Catalysed by alpha-galactosidase: GYMC52_2132.
* Sucrose => D-Glucose + D-Fructose. Sucrose + H2O <=> D-Fructose + D-Glucose (R00801, EC 3.2.1.20, 3.2.1.26). Catalysed by alpha-glucosidase: GYMC52_0527; beta-fructofuranosidase: GYMC52_3539.
* Raffinose => Melibiose. Raffinose + H2O <=> Melibiose + D-Fructose (R02410, EC 3.2.1.26). Catalysed by beta-fructofuranosidase: GYMC52_3539.
* Melibiose => D-Galactose + D-Glucose. Melibiose + H2O <=> D-Galactose + D-Glucose (R01101, EC 3.2.1.22). Catalysed by alpha-galactosidase: GYMC52_2132.
* Stachyose => D-Galactose + Raffinose. Stachyose + H2O <=> Raffinose + D-Galactose (R03634, EC 3.2.1.22). Catalysed by alpha-galactosidase: GYMC52_2132.
* Stachyose => D-Gal alpha 1->6D-Gal alpha 1->6D-Glucose. Stachyose + H2O <=> D-Gal alpha 1->6D-Gal alpha 1->6D-Glucose + D-Fructose (R03635, EC 3.2.1.26). Catalysed by beta-fructofuranosidase: GYMC52_3539.
* D-Gal alpha 1->6D-Gal alpha 1->6D-Glucose => Melibiose + D-Galactose. D-Gal alpha 1->6D-Gal alpha 1->6D-Glucose + H2O <=> D-Galactose + Melibiose (R05549, EC 3.2.1.22). Catalysed by alpha-galactosidase: GYMC52_2132.
* D-Glucose 1-phosphate <=> UDP-glucose. UTP + D-Glucose 1-phosphate <=> Diphosphate + UDP-glucose (R00289, EC 2.7.7.9). Catalysed by UTP--glucose-1-phosphate uridylyltransferase: GYMC52_3391, GYMC52_3410.
* D-Glucose 1-phosphate <=> alpha-D-Glucose 6-phosphate (R00959, EC 5.4.2.2). Catalysed by phosphoglucomutase: GYMC52_0509; phosphomannomutase / phosphoglucomutase: GYMC52_0364.
* 3-beta-D-Galactosyl-sn-glycerol <=> Glycerol + D-Galactose. 3-beta-D-Galactosyl-sn-glycerol + H2O <=> D-Galactose + Glycerol (R01104, EC 3.2.1.22). Catalysed by alpha-galactosidase: GYMC52_2132.
* Epimelibiose <=> D-Mannose + D-Galactose. Epimelibiose + H2O <=> D-Mannose + D-Galactose (R01329, EC 3.2.1.22). Catalysed by alpha-galactosidase: GYMC52_2132.
* Melibiitol <=> D-Sorbitol + D-Galactose. Melibiitol + H2O <=> D-Sorbitol + D-Galactose (R02926, EC 3.2.1.22). Catalysed by alpha-galactosidase: GYMC52_2132.

Modules complete in this genome
* Galactose degradation, Leloir pathway, galactose => alpha-D-glucose-1P (M00632)
* UDP-Gal biosynthesis, Gal => UDP-Gal (M00554)
* UDP-Galf biosynthesis, UDP-Glc => UDP-Galf (M01004)
